Resveratrol biosynthesis

Organism: Erythranthe guttata
Source: Plant Reactome R-MGU-1119630; GO: stilbene biosynthetic process (GO:0009811)

Inferred computationally, by protein orthology, from the curated rice pathway; names of forms and residue numbers follow that pathway's proteins.

Part of: Secondary metabolism

Steps:

Step 1: 4-coumaroyl-CoA+coumaroyl-CoA+malonyl-CoA->bis-noryangonin+coenzyme A+CO2
4-coumaroyl-CoA + coumaroyl-CoA + Mal-CoA -> bis-noryangonin + CO2 + CoA-SH
Takes place in: cytosol
Catalyst: Homologues of chalcone synthase (LOC_OS07G11440.1), acyltransferase activity, transferring groups other than amino-acyl groups (EC 2.3.1)
Where:
  Mal-CoA = malonyl-CoA(5-)
  CoA-SH = coenzyme A(4-)
  Homologues of chalcone synthase (LOC_OS07G11440.1) = any of Migut.G00629.1, Migut.G00630.1, Migut.G00628.1, Migut.G00627.1

Members (4): Migut.G00627.1, Migut.G00628.1, Migut.G00629.1, Migut.G00630.1